Adenosylcobalamin biosynthesis in Pseudonocardia benzenivorans CB1190

Class: Cofactor biosynthesis. Proteins placed by automatic annotation (unreviewed entries).

Sub-pathway: cob(II)yrinate a,c-diamide from precorrin-2 (aerobic route)
Step 9 of 10: hydrogenobyrinic acid a,c-diamide synthase (glutamine-hydrolyzing) (EC 6.3.5.9). Genes: cobB (Psed_2725, F4CJH4)
  hydrogenobyrinate + 2 L-glutamine + 2 ATP + 2 H2O = hydrogenobyrinate a,c-diamide + 2 L-glutamate + 2 ADP + 2 phosphate + 2 H(+) [RHEA:12544]

Sub-pathway: adenosylcobalamin from cob(II)yrinate a,c-diamide
Step 2 of 7: corrinoid adenosyltransferase (EC 2.5.1.17). Genes: Psed_1688 (F4CJ73)
  2 cob(II)alamin + reduced [electron-transfer flavoprotein] + 2 ATP = 2 adenosylcob(III)alamin + 2 triphosphate + oxidized [electron-transfer flavoprotein] + 3 H(+) [RHEA:28671]
  2 cob(II)yrinate a,c diamide + reduced [electron-transfer flavoprotein] + 2 ATP = 2 adenosylcob(III)yrinate a,c-diamide + 2 triphosphate + oxidized [electron-transfer flavoprotein] + 3 H(+) [RHEA:11528]
Step 5 of 7: adenosylcobinamide-phosphate guanylyltransferase (EC 2.7.7.62); adenosylcobinamide kinase (EC 2.7.1.156). Genes: Psed_4558 (F4CZN8)
  adenosylcob(III)inamide phosphate + GTP + H(+) = adenosylcob(III)inamide-GDP + diphosphate [RHEA:22712]
  adenosylcob(III)inamide + GTP = adenosylcob(III)inamide phosphate + GDP + H(+) [RHEA:15765]
  adenosylcob(III)inamide + ATP = adenosylcob(III)inamide phosphate + ADP + H(+) [RHEA:15769]
Step 7 of 7: adenosylcobinamide-GDP ribazoletransferase (EC 2.7.8.26). Genes: cobS (Psed_4560, F4CZP0)
  alpha-ribazole 5'-phosphate + adenosylcob(III)inamide-GDP = adenosylcob(III)alamin 5'-phosphate + GMP + H(+) [RHEA:23560]
  alpha-ribazole + adenosylcob(III)inamide-GDP = adenosylcob(III)alamin + GMP + H(+) [RHEA:16049]

Not placed at a step:
Other members. Genes: cobD (Psed_2720, F4CJG9), cobQ (Psed_2722, F4CJH1), Psed_3017 (F4CRC5), Psed_3018 (F4CRC6), Psed_3019 (F4CRC7), Psed_3020 (F4CRC8), Psed_3021 (F4CRC9)
